Fatty acid activation in Thermus arciformis CGMCC 1 6992
Subsystem of EMBL GEMs Thermus arciformis CGMCC 1 6992, a genome-scale metabolic model of Thermus arciformis CGMCC 1 6992. It holds 3 reactions and 3 genes.
The model file names no subsystems; reactions are grouped by the subsystem or pathway that their identifiers have in BiGG, VMH, KEGG or MetaCyc, so a group may be only a fragment of its pathway.

reaction | equation | compartment | EC | gene rule | PMID
Fatty acid  CoA ligase  hexadecanoate | ATP + CoA + Hexadecanoate (n-C16:0) -> AMP + Palmitoyl-CoA (n-C16:0CoA) + Diphosphate | cytosol | 6.2.1.3 | WP_093005950.1 or WP_093006299.1 or WP_093008060.1 | -
Fatty acid  CoA ligase  hexadecenoate | ATP + CoA + Hexadecenoate (n-C16:1) -> AMP + Hexadecenoyl-CoA (n-C16:1CoA) + Diphosphate | cytosol | - | WP_093006299.1 or WP_093008060.1 | -
Fatty acid  CoA ligase  octadecenoate | ATP + CoA + Octadecenoate (n-C18:1) -> AMP + Octadecenoyl-CoA (n-C18:1CoA) + Diphosphate | cytosol | - | WP_093006299.1 or WP_093008060.1 | -

Genes: WP_093005950.1, WP_093006299.1, WP_093008060.1